One subsystem of EMBL GEMs Streptomyces griseoaurantiacus M045, a genome-scale metabolic model of Streptomyces griseoaurantiacus M045: 3 reactions and 2 genes.
The model file names no subsystems; reactions are grouped by the subsystem or pathway that their identifiers have in BiGG, VMH, KEGG or MetaCyc, so a group may be only a fragment of its pathway.

1. Glycerate kinase, EC 2.7.1.31
   ATP + (R)-Glycerate → 3-Phospho-D-glycerate + ADP + H+  (cytosol)
   Genes: OHB09_RS27025

2. Glycolate dehydrogenase (NAD), EC 1.1.1.79
   Glyoxylate + H+ + NADH → Glycolate + NAD+  (cytosol)
   Genes: WP_040894900.1

3. OXACOAL, EC 6.2.1.8
   ATP + CoA + Oxalate → AMP + Oxalyl-CoA + Diphosphate  (cytosol)

Subsystem: Glyoxylate Metabolism